Organism: Pollutimonas nitritireducens. Proteins placed by automatic annotation (unreviewed entries).

Sub-pathway: adenosylcobalamin from cob(II)yrinate a,c-diamide
Step 7 of 7: adenosylcobinamide-GDP ribazoletransferase (EC 2.7.8.26). Genes: cobS (CR155_18120, A0A2N4UBM2)
  alpha-ribazole + adenosylcob(III)inamide-GDP = adenosylcob(III)alamin + GMP + H(+) [RHEA:16049]
  alpha-ribazole 5'-phosphate + adenosylcob(III)inamide-GDP = adenosylcob(III)alamin 5'-phosphate + GMP + H(+) [RHEA:23560]

Pathway: adenosylcobalamin biosynthesis (cofactor biosynthesis) in Pollutimonas nitritireducens.
